Organism: Capsicum annuum
Source: MapMan bin assignment (PLAZA 5.0)

Genes assigned to this bin (1):
- CAN.G874.67

MapMan bin: Protein biosynthesis > ribosome biogenesis > small ribosomal subunit (SSU) > SSU processome > pre-40S ribosomal subunit nuclear export > export factor (Dim2)
Identifier: 17.1.3.2.2.2
Parent bin: Protein biosynthesis > ribosome biogenesis > small ribosomal subunit (SSU) > SSU processome > pre-40S ribosomal subunit nuclear export
